Glycerolipid metabolism - Enterococcus devriesei
KEGG pathway ede00561
Organism: Enterococcus devriesei (Prokaryotes > Bacteria > Bacilli > Enterococcus)
Genes are placed on KEGG's reference pathway by orthology. The organism may not use every step.
Only part of this genome's gene assignments is listed here.
Class: Metabolism > Lipid metabolism

[Reactions]
  1-Acyl-sn-glycerol 3-phosphate => Phosphatidate. Phosphatidate + CoA <=> 1-Acyl-sn-glycerol 3-phosphate + Acyl-CoA (R02241, EC 2.3.1.51). Catalysed by 1-acyl-sn-glycerol-3-phosphate acyltransferase: AAEO79_03765.
  Glycerol => sn-Glycerol 3-phosphate. ATP + Glycerol <=> ADP + sn-Glycerol 3-phosphate (R00847, EC 2.7.1.30). Catalysed by glycerol kinase: glpK (AAEO79_14775).
  Acyl phosphate + sn-Glycerol 3-phosphate => 1-Acyl-sn-glycerol 3-phosphate. Acyl phosphate + sn-Glycerol 3-phosphate <=> 1-Acyl-sn-glycerol 3-phosphate + Orthophosphate (R12241, EC 2.3.1.275). Catalysed by acyl phosphate:glycerol-3-phosphate acyltransferase: plsY (AAEO79_05420).
  1,2-Diacyl-sn-glycerol => Phosphatidate. ATP + 1,2-Diacyl-sn-glycerol <=> ADP + Phosphatidate (R02240, EC 2.7.1.107). Catalysed by diacylglycerol kinase (ATP): AAEO79_07350.
  Diglucosyldiacylglycerol => Glycerophosphoglycoglycerolipid. Phosphatidylglycerol + Diglucosyldiacylglycerol <=> 1,2-Diacyl-sn-glycerol + Glycerophosphoglycoglycerolipid (R05081, EC 2.7.8.20). Catalysed by lipoteichoic acid synthase: AAEO79_06815, AAEO79_07815, AAEO79_13620.
  Digalactosyl-diacylglycerol => 1,2-Diacyl-3-beta-D-galactosyl-sn-glycerol. Digalactosyl-diacylglycerol + H2O <=> 1,2-Diacyl-3-beta-D-galactosyl-sn-glycerol + D-Galactose (R04470, EC 3.2.1.22). Catalysed by alpha-galactosidase: AAEO79_15530, AAEO79_15590.
  1,2-Diacyl-sn-glycerol => 1,2-Diacyl-3-alpha-D-glucosyl-sn-glycerol. UDP-glucose + 1,2-Diacyl-sn-glycerol <=> UDP + 1,2-Diacyl-3-alpha-D-glucosyl-sn-glycerol (R10850, EC 2.4.1.337). Catalysed by 1,2-diacylglycerol 3-alpha-glucosyltransferase: AAEO79_08650.
  1,2-Diacyl-3-alpha-D-glucosyl-sn-glycerol => alpha-Kojibiosyldiacylglycerol. UDP-glucose + 1,2-Diacyl-3-alpha-D-glucosyl-sn-glycerol <=> UDP + alpha-Kojibiosyldiacylglycerol (R05164, EC 2.4.1.208). Catalysed by 1,2-diacylglycerol-3-alpha-glucose alpha-1,2-glucosyltransferase: AAEO79_08655.
  alpha-Kojibiosyldiacylglycerol => Glycerophosphoglycoglycerolipid. Phosphatidylglycerol + alpha-Kojibiosyldiacylglycerol <=> 1,2-Diacyl-sn-glycerol + Glycerophosphoglycoglycerolipid (R10849, EC 2.7.8.20). Catalysed by lipoteichoic acid synthase: AAEO79_06815, AAEO79_07815, AAEO79_13620.
  Glycerol <=> Glycerone. Glycerol + NAD+ <=> Glycerone + NADH + H+ (R01034, EC 1.1.1.6). Catalysed by glycerol dehydrogenase: AAEO79_01510, AAEO79_07535, AAEO79_15485.
  Glycerone => Glycerone phosphate. Phosphoenolpyruvate + Glycerone <=> Pyruvate + Glycerone phosphate (R01012, EC 2.7.1.121). Catalysed by phosphoenolpyruvate---glycerone phosphotransferase subunit DhaK: dhaK (AAEO79_01500), dhaK (AAEO79_14785); phosphoenolpyruvate---glycerone phosphotransferase subunit DhaL: dhaL (AAEO79_01495), dhaL (AAEO79_14790); phosphoenolpyruvate---glycerone phosphotransferase subunit DhaM: dhaM (AAEO79_01505), dhaM (AAEO79_14795).
  D-Glycerate => 2-Phospho-D-glycerate. D-Glycerate + ATP <=> 2-Phospho-D-glycerate + ADP (R08572, EC 2.7.1.165). Catalysed by glycerate 2-kinase: AAEO79_16040.
  3-Hydroxypropanal => Propane-1,3-diol. Propane-1,3-diol + NAD+ <=> 3-Hydroxypropanal + NADH + H+ (R03119, EC 1.1.1.202). Catalysed by 1,3-propanediol dehydrogenase: AAEO79_14190.
  Acyl-[acyl-carrier protein] => Acyl phosphate. Acyl-[acyl-carrier protein] + Orthophosphate <=> Acyl phosphate + Acyl-carrier protein (R12240, EC 2.3.1.274). Catalysed by phosphate acyltransferase: plsX (AAEO79_00930).
